Thiamine diphosphate biosynthesis in Pontibaca methylaminivorans

Class: Cofactor biosynthesis. Proteins placed by automatic annotation (unreviewed entries).

Sub-pathway: thiamine phosphate from 4-amino-2-methyl-5-diphosphomethylpyrimidine and 4-methyl-5-(2-phosphoethyl)-thiazole
Step 1 of 1: thiamine phosphate synthase (EC 2.5.1.3). Genes: SAMN05421849_2398 (A0A1R3X757)
  2-[(2R,5Z)-2-carboxy-4-methylthiazol-5(2H)-ylidene]ethyl phosphate + 4-amino-2-methyl-5-(diphosphooxymethyl)pyrimidine + 2 H(+) = thiamine phosphate + CO2 + diphosphate [RHEA:47844]
  2-(2-carboxy-4-methylthiazol-5-yl)ethyl phosphate + 4-amino-2-methyl-5-(diphosphooxymethyl)pyrimidine + 2 H(+) = thiamine phosphate + CO2 + diphosphate [RHEA:47848]
  4-methyl-5-(2-phosphooxyethyl)-thiazole + 4-amino-2-methyl-5-(diphosphooxymethyl)pyrimidine + H(+) = thiamine phosphate + diphosphate [RHEA:22328]

Not placed at a step:
Member: thiazole synthase (EC 2.8.1.10). Genes: thiG (SAMN05421849_2397, A0A1R3X8Z1)
  [ThiS sulfur-carrier protein]-C-terminal-Gly-aminoethanethioate + 2-iminoacetate + 1-deoxy-D-xylulose 5-phosphate = [ThiS sulfur-carrier protein]-C-terminal Gly-Gly + 2-[(2R,5Z)-2-carboxy-4-methylthiazol-5(2H)-ylidene]ethyl phosphate + 2 H2O + H(+) [RHEA:26297]
Member: aminopyrimidine aminohydrolase (EC 3.5.99.2). Genes: SAMN05421849_2400 (A0A1R3X783)
  4-amino-5-aminomethyl-2-methylpyrimidine + H2O = 4-amino-5-hydroxymethyl-2-methylpyrimidine + NH4(+) [RHEA:31799]
  thiamine + H2O = 5-(2-hydroxyethyl)-4-methylthiazole + 4-amino-5-hydroxymethyl-2-methylpyrimidine + H(+) [RHEA:17509]
Other members. Genes: SAMN05421849_2201 (A0A1R3X2F5)
